A KEGG organism pathway
Organism: Suncus etruscus (white-toothed pygmy shrew) (Eukaryotes > Animals > Mammals > Eulipotyphla)
Derived from the reference map by orthology, which does not show that the pathway is active here.

[Interactions and regulation (reference wiring, genes placed by orthology)]
- VWF group (VWF, THBS1, THBS4, THBS3, THBS2, COMP, LAMC1, LAMB1, LAMA1, LAMA2, FN1, COL1A1, COL1A2, COL2A1, COL4A5, COL4A3, COL4A4, COL4A2, COL4A1, COL6A5, COL6A3, COL6A2, COL6A1, COL9A2, COL9A3, LAMA3, LAMA5, LAMA4, LAMB2, LAMB3, LAMC2, LAMC3, CHAD, RELN, SPP1, VTN, TNXB, TNC, TNR, TNN, IBSP, 125997902 [COL6A], 125998218 [COL6A]) activates the complex of ITGB1 group (ITGB1, ITGB3, ITGB4, ITGB5, ITGB6, ITGB7, ITGB8) + ITGA2B group (ITGA2B, ITGA1, ITGA2, ITGA3, ITGA4, ITGA5, ITGA6, ITGAV, ITGA7, ITGA8, ITGA9, ITGA10, ITGA11).
- FLNA/FLNB binds the complex of ITGB1 group + ITGA2B group.
- ZYX binds ACTN1/ACTN4 and ACTG1/ACTB.
- ACTN1/ACTN4 binds the complex of ITGB1 group + ITGA2B group.
- VASP binds the complex of ITGB1 group + ITGA2B group and ACTG1/ACTB.
- EMP2 binds ITGB1 group.
- ITGB1 group binds CAV1/CAV2/CAV3 and PRKCA/PRKCB/PRKCG.
- ITGB1 group activates SRC and PTK2.
- CAV1/CAV2/CAV3 activates FYN.
- FYN activates SHC1 group (SHC1, SHC2, SHC3, SHC4) by phosphorylation.
- SHC1 group activates GRB2.
- GRB2 activates SOS2/SOS1.
- SOS2/SOS1 activates HRAS.
- HRAS activates PIK3CD group (PIK3CD, PIK3CB, PIK3CA, PIK3R1, PIK3R3, PIK3R2) and RAF1.
- PIK3CD group is linked to ILK, PDPK1, AKT3/AKT2/AKT1 and VAV3/VAV2/VAV1 via Phosphatidylinositol-3,4,5-trisphosphate.
- PDPK1 phosphorylates AKT3/AKT2/AKT1.
- AKT3/AKT2/AKT1 inhibits GSK3B by phosphorylation.
- GSK3B inhibits CTNNB1 by phosphorylation.
- CTNNB1 induces expression of CCND1/CCND2/CCND3.
- ILK binds PXN.
- ILK phosphorylates AKT3/AKT2/AKT1.
- PXN binds the complex of ITGB1 group + ITGA2B group, VCL and PARVB/PARVG/PARVA.
- PXN acts indirectly on ACTG1/ACTB.
- PARVB/PARVG/PARVA binds the complex of ITGB1 group + ITGA2B group, ILK and ACTG1/ACTB.
- VCL binds ACTN1/ACTN4, TLN1/TLN2 and ACTG1/ACTB.
- TLN1/TLN2 binds the complex of ITGB1 group + ITGA2B group.
- VAV3/VAV2/VAV1 activates RAC1/RAC2/RAC3.
- RAC1/RAC2/RAC3 activates PAK1 group (PAK1, PAK2, PAK3, PAK4, PAK5, PAK6, 126017532 [PAK1], 126022427 [PAK2]).
- RAC1/RAC2/RAC3 acts indirectly on MAPK9/MAPK10/MAPK8 (phosphorylation).
- RAC1/RAC2/RAC3 indirectly activates ACTG1/ACTB.
- PAK1 group phosphorylates RAF1 and MAP2K1.
- PAK1 group inhibits MYLK4 group (MYLK4, MYLK2, MYLK, MYLK3) by phosphorylation.
- MYLK4 group activates MYL2 group (MYL2, MYL7, MYL9, MYL11, 126003803 [MYL12], 126003804 [MYL12]) by phosphorylation.
- MYL2 group activates ACTG1/ACTB.
- RAF1 phosphorylates MAP2K1.
- RAF1 inhibits BAD by phosphorylation.
- MAP2K1 phosphorylates MAPK3/MAPK1.
- MAP2K1 inhibits BAD by phosphorylation.
- MAPK3/MAPK1 phosphorylates ELK1 and BCL2.
- ELK1 induces expression of CCND1/CCND2/CCND3 and BIRC2/XIAP/126016078 [BIRC2_3].
- MAPK9/MAPK10/MAPK8 phosphorylates JUN.
- JUN induces expression of CCND1/CCND2/CCND3.
- PRKCA/PRKCB/PRKCG activates PTK2 by phosphorylation.
- PTK2 activates PIK3CD group and GRB2.
- PTK2 phosphorylates SRC, RASGRF1 and BCAR1.
- PTK2 activates SHC1 group and PXN by phosphorylation.
- PTK2 acts indirectly on CAPN2.
- RASGRF1 activates RHOA.
- RHOA activates DIAPH1, ROCK1/ROCK2 and PIP5K1B/PIP5K1C/125997479 [PIP5K].
- ROCK1/ROCK2 phosphorylates MYL2 group.
- ROCK1/ROCK2 inhibits PPP1CA group (PPP1CA, PPP1CB, PPP1CC, PPP1R12A, PPP1R12B, PPP1R12C) by phosphorylation.
- PPP1CA group inhibits MYL2 group by dephosphorylation.
- DIAPH1 acts indirectly on ACTG1/ACTB.
- PIP5K1B/PIP5K1C/125997479 [PIP5K] is linked to VCL and ACTG1/ACTB via 1-Phosphatidyl-D-myo-inositol 4,5-bisphosphate.
- SRC phosphorylates ARHGAP35/ARHGAP5.
- ARHGAP35/ARHGAP5 inhibits RHOA.
- CAPN2 inhibits TLN1/TLN2.
- BCAR1 activates CRK/CRKL.
- CRK/CRKL activates DOCK1, RAPGEF1 and PXN.
- RAPGEF1 activates RAP1A/RAP1B/126006387 [RAP1B].
- RAP1A/RAP1B/126006387 [RAP1B] activates MAPK9/MAPK10/MAPK8 and BRAF.
- BRAF phosphorylates MAP2K1.
- DOCK1 activates RAC1/RAC2/RAC3.
- PTEN inhibits PTK2 by dephosphorylation.
- PTEN inhibits Phosphatidylinositol-3,4,5-trisphosphate by dephosphorylation.
- Phosphatidylinositol-3,4,5-trisphosphate activates ILK, PDPK1 and AKT3/AKT2/AKT1.
- CDC42 group (CDC42, 125994825 [CDC42], 125998704 [CDC42], 126018299 [CDC42], 126024665 [CDC42], 126028736 [CDC42]) activates PAK1 group.
- CDC42 group indirectly activates ACTG1/ACTB and RAC1/RAC2/RAC3.
- EGF group (EGF, PDGFA, PDGFB, VEGFA, VEGFB, PGF, VEGFD, VEGFC, PDGFC, PDGFD, IGF1, HGF) activates EGFR group (EGFR, PDGFRA, ERBB2, IGF1R, PDGFRB, FLT1, FLT4, KDR, MET).
- EGFR group activates SHC1 group, PTK2 and PIK3CD group.
- EMP1 binds EGFR group.

[Genes]
- 125994825: cell division control protein 42 homolog [K04393]
- PTEN (125995101): phosphatidylinositol 3,4,5-trisphosphate 3-phosphatase and dual-specificity protein phosphatase PTEN [K01110; EC 3.1.3.16, 3.1.3.48, 3.1.3.67]
- MYLK4 (125995947): myosin light chain kinase family member 4 [K00907; EC 2.7.11.18]
- CCND3 (125995979): G1/S-specific cyclin-D3 isoform X1 [K10152]
- TNXB (125996232): LOW QUALITY PROTEIN: tenascin-X [K06252]
- VEGFA (125996266): vascular endothelial growth factor A [K05448]
- RAP1A (125997373): ras-related protein Rap-1A isoform X1 [K04353]
- VAV3 (125997407): LOW QUALITY PROTEIN: guanine nucleotide exchange factor VAV3 [K05730]
- 125997479: phosphatidylinositol 4-phosphate 5-kinase type-1 alpha isoform X1 [K00889; EC 2.7.1.68]
- THBS4 (125997828): thrombospondin-4 [K04659]
- 125997902: LOW QUALITY PROTEIN: collagen alpha-4(VI) chain-like [K06238]
- COL6A5 (125997903): collagen alpha-5(VI) chain [K06238]
- RAF1 (125998044): RAF proto-oncogene serine/threonine-protein kinase isoform X1 [K04366; EC 2.7.11.1]
- CAV3 (125998095): caveolin-3 [K12959]
- ITGA9 (125998190): integrin alpha-9 [K06585]
- 125998218: collagen alpha-6(VI) chain-like [K06238]
- ARHGAP5 (125998383): rho GTPase-activating protein 5 isoform X1 [K13709]
- 125998704: cell division control protein 42 homolog [K04393]
- VEGFD (125998737): vascular endothelial growth factor D [K05449]
- SOS2 (125999018): son of sevenless homolog 2 [K03099]
- COL4A5 (125999067): collagen alpha-5(IV) chain [K06237]
- FLNA (125999073): filamin-A isoform X1 [K04437]
- XIAP (125999096): E3 ubiquitin-protein ligase XIAP [K04725; EC 2.3.2.27]
- ELK1 (125999215): ETS domain-containing protein Elk-1 [K04375]
- PAK3 (125999512): serine/threonine-protein kinase PAK 3 isoform X1 [K05733; EC 2.7.11.1]
- ITGA1 (126000963): LOW QUALITY PROTEIN: integrin alpha-1 [K06480]
- COL4A3 (126001121): collagen alpha-3(IV) chain [K06237]
- PDPK1 (126001240): 3-phosphoinositide-dependent protein kinase 1 isoform X1 [K06276; EC 2.7.11.1]
- ITGB4 (126001270): integrin beta-4 [K06525]
- EMP2 (126001296): epithelial membrane protein 2 [K26256]
- PIK3R1 (126001552): LOW QUALITY PROTEIN: phosphatidylinositol 3-kinase regulatory subunit alpha [K02649]
- COL4A4 (126001649): collagen alpha-4(IV) chain [K06237]
- ITGA2 (126001843): integrin alpha-2 [K06481]
- SHC3 (126003375): SHC-transforming protein 3 [K17448]
- PDGFC (126003432): platelet-derived growth factor C [K05450]
- GRB2 (126003551): growth factor receptor-bound protein 2 [K04364]
- ROCK1 (126003668): rho-associated protein kinase 1 [K04514; EC 2.7.11.39]
- 126003803: myosin regulatory light chain 12B [K12757]
- 126003804: myosin regulatory light polypeptide 9 [K12757]
- ACTN1 (126003979): alpha-actinin-1 isoform X1 [K05699]
- PGF (126004091): placenta growth factor [K16859]
- PPP1R12B (126004175): protein phosphatase 1 regulatory subunit 12B isoform X1 [K12329]
- LAMB3 (126004304): laminin subunit beta-3 [K06244]
- LAMA1 (126004466): laminin subunit alpha-1 [K05637]
- LAMA3 (126004489): laminin subunit alpha-3 [K06240]
- PIP5K1B (126004531): phosphatidylinositol 4-phosphate 5-kinase type-1 beta isoform X1 [K00889; EC 2.7.1.68]
- MET (126004843): hepatocyte growth factor receptor isoform X1 [K05099; EC 2.7.10.1]
- CAV2 (126005036): caveolin-2 [K12958]
- CAV1 (126005084): caveolin-1 [K06278]
- LAMA2 (126005849): laminin subunit alpha-2 [K05637]
- FYN (126005876): tyrosine-protein kinase Fyn isoform X1 [K05703; EC 2.7.10.2]
- LAMA4 (126005910): laminin subunit alpha-4 [K06241]
- PARVB (126006274): beta-parvin [K06275]
- PARVG (126006293): gamma-parvin [K06275]
- PDGFB (126006376): platelet-derived growth factor subunit B [K17386]
- RAC2 (126006381): ras-related C3 botulinum toxin substrate 2 [K07860]
- 126006387: ras-related protein Rap-1b [K07836]
- PDGFRB (126006402): platelet-derived growth factor receptor beta [K05089; EC 2.7.10.1]
- VTN (126006454): vitronectin [K06251]
- VWF (126006504): LOW QUALITY PROTEIN: von Willebrand factor [K03900]
- CCND2 (126006674): G1/S-specific cyclin-D2 [K10151]
- VEGFC (126007180): vascular endothelial growth factor C [K05449]
- HGF (126008496): hepatocyte growth factor isoform X1 [K05460]
- LAMC3 (126008537): laminin subunit gamma-3 [K06247]
- COL6A3 (126008557): collagen alpha-3(VI) chain [K06238]
- CHAD (126008603): chondroadherin [K06248]
- ITGA4 (126008620): integrin alpha-4 [K06483]
- TLN1 (126008648): talin-1 isoform X1 [K06271]
- TLN2 (126008753): talin-2 isoform X1 [K06271]
- ITGAV (126008895): integrin alpha-V [K06487]
- ITGB6 (126009024): integrin beta-6 isoform X1 [K06589]
- ITGA6 (126009161): integrin alpha-6 [K06485]
- VAV2 (126009330): guanine nucleotide exchange factor VAV2 isoform X1 [K05730]
- PTK2 (126009430): focal adhesion kinase 1 isoform X1 [K05725; EC 2.7.10.2]
- RAPGEF1 (126009589): rap guanine nucleotide exchange factor 1 [K06277]
- TNC (126009681): tenascin [K06252]
- BRAF (126010754): serine/threonine-protein kinase B-raf isoform X1 [K04365; EC 2.7.11.1]
- JUN (126010979): transcription factor Jun [K04448]
- ZYX (126011041): zyxin [K06273]
- PIK3R3 (126011086): phosphatidylinositol 3-kinase regulatory subunit gamma isoform X1 [K02649]
- CDC42 (126011308): cell division control protein 42 homolog isoform X1 [K04393]
- COL9A2 (126011402): collagen alpha-2(IX) chain [K08131]
- PIK3CD (126011501): phosphatidylinositol 4,5-bisphosphate 3-kinase catalytic subunit delta isoform [K00922; EC 2.7.1.153]
- PIK3CB (126012035): phosphatidylinositol 4,5-bisphosphate 3-kinase catalytic subunit beta isoform [K00922; EC 2.7.1.153]
- PIK3CA (126012036): phosphatidylinositol 4,5-bisphosphate 3-kinase catalytic subunit alpha isoform [K00922; EC 2.7.1.153]
- PAK2 (126012201): serine/threonine-protein kinase PAK 2 [K04410; EC 2.7.11.1]
- FLNB (126013193): filamin-B isoform X1 [K27392]
- PAK1 (126013242): serine/threonine-protein kinase PAK 1 [K04409; EC 2.7.11.1]
- TNR (126013352): tenascin-R isoform X1 [K06252]
- AKT3 (126013417): RAC-gamma serine/threonine-protein kinase isoform X1 [K04456; EC 2.7.11.1]
- CAPN2 (126013535): calpain-2 catalytic subunit [K03853; EC 3.4.22.53]
- ACTG1 (126013539): actin, cytoplasmic 2 [K05692]
- RAC3 (126013731): ras-related C3 botulinum toxin substrate 3 [K07861]
- COL9A3 (126013935): collagen alpha-3(IX) chain [K08131]
- ITGB1 (126013943): integrin beta-1 [K05719]
- EGFR (126013961): epidermal growth factor receptor [K04361; EC 2.7.10.1]
- LAMB2 (126014007): laminin subunit beta-2 [K06243]
- RHOA (126014129): LOW QUALITY PROTEIN: transforming protein RhoA [K04513]
- LAMA5 (126014167): laminin subunit alpha-5 [K06240]
- ITGA8 (126014205): LOW QUALITY PROTEIN: integrin alpha-8 [K06584]
- LAMC2 (126014268): laminin subunit gamma-2 [K06246]
- LAMC1 (126014269): LOW QUALITY PROTEIN: laminin subunit gamma-1 [K05635]
- TNN (126014279): tenascin-N [K06252]
- COL4A2 (126015550): collagen alpha-2(IV) chain isoform X1 [K06237]
- COL4A1 (126015551): collagen alpha-1(IV) chain [K06237]
- MAPK9 (126015663): mitogen-activated protein kinase 9 isoform X1 [K04440; EC 2.7.11.24]
- FLT4 (126015747): vascular endothelial growth factor receptor 3 [K05097; EC 2.7.10.1]
- FLT1 (126015921): vascular endothelial growth factor receptor 1 [K05096; EC 2.7.10.1]
- BIRC2 (126016039): baculoviral IAP repeat-containing protein 2 [K16060]
- PDGFD (126016055): platelet-derived growth factor D isoform X1 [K05450]
- ITGA11 (126016077): integrin alpha-11 [K06587]
- 126016078: baculoviral IAP repeat-containing protein 2/3 [K16060]
- ERBB2 (126016368): receptor tyrosine-protein kinase erbB-2 [K05083; EC 2.7.10.1]
- ITGA3 (126016471): integrin alpha-3 [K06482]
- PRKCA (126017297): protein kinase C alpha type [K02677; EC 2.7.11.13]
- SRC (126017330): proto-oncogene tyrosine-protein kinase Src isoform X1 [K05704; EC 2.7.10.2]
- MYL9 (126017460): myosin regulatory light polypeptide 9 [K12755]
- 126017532: serine/threonine-protein kinase PAK 1-like [K04409; EC 2.7.11.1]
- MYLK2 (126017569): myosin light chain kinase 2, skeletal/cardiac muscle [K00907; EC 2.7.11.18]
- BAD (126017861): bcl2-associated agonist of cell death [K02158]
- VEGFB (126017939): vascular endothelial growth factor B isoform X1 [K16858]
- PAK5 (126018108): serine/threonine-protein kinase PAK 5 [K05736; EC 2.7.11.1]
- ILK (126018161): integrin-linked protein kinase [K06272; EC 2.7.11.1]
- 126018299: cell division control protein 42 homolog [K04393]
- PARVA (126019001): alpha-parvin [K06275]
- PPP1CA (126019027): serine/threonine-protein phosphatase PP1-alpha catalytic subunit [K06269; EC 3.1.3.16]
- CCND1 (126019074): G1/S-specific cyclin-D1 [K04503]
- HRAS (126019084): GTPase HRas [K02833]
- SHC4 (126020007): SHC-transforming protein 4 [K17449]
- ITGA2B (126020216): LOW QUALITY PROTEIN: integrin alpha-IIb [K06476]
- ITGB3 (126020271): integrin beta-3 [K06493]
- COL1A1 (126020533): collagen alpha-1(I) chain [K06236]
- BCL2 (126020600): apoptosis regulator Bcl-2 [K02161]
- ITGA10 (126020678): integrin alpha-10 isoform X1 [K06586]
- SHC1 (126020709): SHC-transforming protein 1 isoform X1 [K06279]
- THBS3 (126020790): thrombospondin-3 [K04659]
- CTNNB1 (126020938): catenin beta-1 [K02105]
- CRK (126021156): LOW QUALITY PROTEIN: adapter molecule crk [K04438]
- IGF1R (126021814): insulin-like growth factor 1 receptor [K05087; EC 2.7.10.1]
- RAP1B (126021897): ras-related protein Rap-1b [K07836]
- MAP2K1 (126021920): dual specificity mitogen-activated protein kinase kinase 1 [K04368; EC 2.7.12.2]
- IGF1 (126022310): insulin-like growth factor I isoform X1 [K05459]
- COL2A1 (126022325): collagen alpha-1(II) chain isoform X1 [K19719]
- 126022427: serine/threonine-protein kinase PAK 2 [K04410; EC 2.7.11.1]
- EMP1 (126022448): epithelial membrane protein 1 [K26255]
- PPP1R12A (126022461): protein phosphatase 1 regulatory subunit 12A [K06270]
- ITGB7 (126022467): integrin beta-7 [K06590]
- ITGA5 (126022672): integrin alpha-5 [K06484]
- RASGRF1 (126022691): ras-specific guanine nucleotide-releasing factor 1 [K04349]
- RELN (126022791): reelin [K06249; EC 3.4.21.-]
- LAMB1 (126022799): laminin subunit beta-1 [K05636]
- ITGA7 (126022964): integrin alpha-7 isoform X1 [K06583]
- PPP1CB (126023861): LOW QUALITY PROTEIN: serine/threonine-protein phosphatase PP1-beta catalytic subunit [K06269; EC 3.1.3.16]
- SOS1 (126023864): son of sevenless homolog 1 isoform X1 [K03099]
- FN1 (126023916): fibronectin [K05717]
- ROCK2 (126024093): rho-associated protein kinase 2 [K17388; EC 2.7.11.39]
- 126024665: LOW QUALITY PROTEIN: cell division control protein 42 homolog [K04393]
- THBS2 (126024712): thrombospondin-2 [K04659]
- PAK6 (126024722): serine/threonine-protein kinase PAK 6 [K05735; EC 2.7.11.1]
- COL1A2 (126024735): LOW QUALITY PROTEIN: collagen alpha-2(I) chain [K06236]
- THBS1 (126024782): thrombospondin-1 [K16857]
- COL6A2 (126025667): collagen alpha-2(VI) chain [K06238]
- COL6A1 (126025689): collagen alpha-1(VI) chain [K06238]
- ITGB8 (126025997): integrin beta-8 [K06591]
- ITGB5 (126026177): integrin beta-5 [K06588]
- GSK3B (126026205): glycogen synthase kinase-3 beta isoform X1 [K03083; EC 2.7.11.26]
- MYLK (126026245): myosin light chain kinase, smooth muscle [K00907; EC 2.7.11.18]
- BCAR1 (126027351): breast cancer anti-estrogen resistance protein 1 isoform X1 [K05726]
- EGF (126027570): pro-epidermal growth factor [K04357]
- ACTN4 (126027586): alpha-actinin-4 isoform X1 [K05699]
- PAK4 (126027603): serine/threonine-protein kinase PAK 4 [K05734; EC 2.7.11.1]
- DIAPH1 (126027949): protein diaphanous homolog 1 [K05740]
- PRKCG (126027978): protein kinase C gamma type [K19663; EC 2.7.11.13]
- PPP1R12C (126028082): protein phosphatase 1 regulatory subunit 12C [K17457]
- AKT2 (126028133): RAC-beta serine/threonine-protein kinase [K04456; EC 2.7.11.1]
- ARHGAP35 (126028192): rho GTPase-activating protein 35 [K05732]
- MYLK3 (126028397): myosin light chain kinase 3 [K00907; EC 2.7.11.18]
- VASP (126028574): vasodilator-stimulated phosphoprotein [K06274]
- 126028736: LOW QUALITY PROTEIN: cell division control protein 42 homolog [K04393]
- MAPK3 (126029893): mitogen-activated protein kinase 3 [K04371; EC 2.7.11.24]
- PIK3R2 (126030200): phosphatidylinositol 3-kinase regulatory subunit beta [K02649]
- COMP (126030342): cartilage oligomeric matrix protein [K04659]
- PIP5K1C (126030397): phosphatidylinositol 4-phosphate 5-kinase type-1 gamma isoform X1 [K00889; EC 2.7.1.68]
- ACTB (126030444): actin, cytoplasmic 1 [K05692]
- PDGFA (126030482): platelet-derived growth factor subunit A isoform X1 [K04359]
- RAC1 (126030488): ras-related C3 botulinum toxin substrate 1 isoform X1 [K04392]
- PXN (126030593): paxillin isoform X1 [K05760]
- SHC2 (126030826): SHC-transforming protein 2 [K17447]
- VCL (126030845): vinculin isoform X1 [K05700]
- PRKCB (126030861): protein kinase C beta type isoform X1 [K19662; EC 2.7.11.13]
- MYL11 (126030983): myosin regulatory light chain 11 [K12758]
- PPP1CC (126031078): serine/threonine-protein phosphatase PP1-gamma catalytic subunit [K06269; EC 3.1.3.16]
- MYL2 (126031105): myosin regulatory light chain 2, ventricular/cardiac muscle isoform isoform X1 [K10351]
- VAV1 (126031136): proto-oncogene vav isoform X1 [K05730]
- MYL7 (126031404): myosin regulatory light chain 2, atrial isoform [K12754]
- MAPK10 (126032054): mitogen-activated protein kinase 10 isoform X1 [K04440; EC 2.7.11.24]
- IBSP (126032061): bone sialoprotein 2 [K06253]
- SPP1 (126032076): osteopontin [K06250]
- KDR (126032296): vascular endothelial growth factor receptor 2 [K05098; EC 2.7.10.1]
- PDGFRA (126032431): platelet-derived growth factor receptor alpha [K04363; EC 2.7.10.1]
- AKT1 (126033346): RAC-alpha serine/threonine-protein kinase [K04456; EC 2.7.11.1]
- DOCK1 (126033605): dedicator of cytokinesis protein 1 [K13708]
- MAPK8 (126033690): mitogen-activated protein kinase 8 isoform X1 [K04440; EC 2.7.11.24]
- MAPK1 (126033704): mitogen-activated protein kinase 1 [K04371; EC 2.7.11.24]
- CRKL (126033713): crk-like protein [K04438]

[Compounds on the reference map, across all species]
1-Phosphatidyl-D-myo-inositol 4,5-bisphosphate; Phosphatidylinositol-3,4,5-trisphosphate

This pathway is Focal adhesion - Suncus etruscus (white-toothed pygmy shrew).
KEGG pathway setr04510
Class: Cellular Processes > Cellular community - eukaryotes

Cell-matrix adhesions play essential roles in important biological processes including cell motility, cell proliferation, cell differentiation, regulation of gene expression and cell survival. At the cell-extracellular matrix contact points, specialized structures are formed and termed focal adhesions, where bundles of actin filaments are anchored to transmembrane receptors of the integrin family through a multi-molecular complex of junctional plaque proteins. Some of the constituents of focal adhesions participate in the structural link between membrane receptors and the actin cytoskeleton, while others are signalling molecules, including different protein kinases and phosphatases, their substrates, and various adapter proteins. Integrin signaling is dependent upon the non-receptor tyrosine kinase activities of the FAK and src proteins as well as the adaptor protein functions of FAK, src and Shc to initiate downstream signaling events. These signalling events culminate in reorganization of the actin cytoskeleton; a prerequisite for changes in cell shape and motility, and gene expression. Similar morphological alterations and modulation of gene expression are initiated by the binding of growth factors to their respective receptors, emphasizing the considerable crosstalk between adhesion- and growth factor-mediated signalling.

[Related pathways]
- MAPK signaling pathway; Cytokine-cytokine receptor interaction; Phosphatidylinositol signaling system; Cell cycle; PI3K-Akt signaling pathway; Wnt signaling pathway; ECM-receptor interaction; Regulation of actin cytoskeleton
